Autophagy - other - Leptidea sinapis (Wood White)
KEGG pathway lsin04136
Organism: Leptidea sinapis (Wood White) (Eukaryotes > Animals > Insects > Lepidoptera)
The steps and any description are KEGG's general ones. This genome's genes are matched to them by orthology.
Class: Cellular Processes > Transport and catabolism

Interactions and regulation (reference wiring, genes placed by orthology):
Key: -> activation, -| inhibition, => induced expression, =| repressed expression, --- binding, -+- dissociation, ..> indirect effect, -/- lost interaction, ... state change.
raptor --- TOR1/mTor
TOR1/mTor --- Lst8
the complex of raptor + TOR1/mTor + Lst8 -| the complex of Atg1 + 126972989 [ATG13]/126978292 [ATG13] + Atg101 (phosphorylation)
the complex of raptor + TOR1/mTor + Lst8 -> Tap42
Tap42 -> mts
mts -| the complex of Atg1 + 126972989 [ATG13]/126978292 [ATG13] + Atg101 (dephosphorylation)
Atg1 -> 126972989 [ATG13]/126978292 [ATG13]
126972989 [ATG13]/126978292 [ATG13] --- Atg101
Pi3K59F -> 1-Phosphatidyl-D-myo-inositol (phosphorylation)
Atg5 --- Atg12
Atg16 --- the complex of Atg12 + Atg5
the complex of Atg16 + Atg12 + Atg5 -> Atg8 (indirect effect)
the complex of Atg16 + Atg12 + Atg5 -> Atg3
Atg3 -> Atg8
Atg4b/Atg4a -> Atg8
Atg4b/Atg4a -| the complex of Atg8 + Phosphatidylethanolamine
Atg7 -> Atg12; Atg8

Genes:
raptor (126969619): regulatory-associated protein of mTOR isoform X1 [K07204]
TOR1 (126973760): serine/threonine-protein kinase Tor-like [K07203; EC 2.7.11.1]
mTor (126973762): serine/threonine-protein kinase mTOR [K07203; EC 2.7.11.1]
Lst8 (126978457): target of rapamycin complex subunit lst8 [K08266]
Atg1 (126975955): serine/threonine-protein kinase unc-51 isoform X1 [K08269; EC 2.7.11.1]
126972989: autophagy-related protein 13 homolog [K08331]
126978292: autophagy-related protein 13 homolog [K08331]
Atg101 (126979476): autophagy-related protein 101 [K19730]
Tap42 (126976274): immunoglobulin-binding protein 1 isoform X1 [K17606]
mts (126965998): serine/threonine-protein phosphatase 2A catalytic subunit beta isoform [K04382; EC 3.1.3.16]
Atg9 (126978913): autophagy-related protein 9A [K17907]
126972324: autophagy-related protein 2 homolog A isoform X1 [K17906]
126978917: WD repeat domain phosphoinositide-interacting protein 2 isoform X1 [K17908]
Atg6 (126976178): beclin-1-like protein [K08334]
Pi3K59F (126965278): phosphatidylinositol 3-kinase catalytic subunit type 3 isoform X1 [K00914; EC 2.7.1.137]
Vps15 (126969972): phosphoinositide 3-kinase regulatory subunit 4 isoform X1 [K08333; EC 2.7.11.1]
Atg12 (126979185): autophagy protein 12-like [K08336]
Atg5 (126971734): autophagy protein 5 isoform X1 [K08339]
Atg16 (126965681): autophagy-related protein 16-1 isoform X1 [K17890]
Atg7 (126967008): ubiquitin-like modifier-activating enzyme ATG7 isoform X1 [K08337]
Atg3 (126969121): ubiquitin-like-conjugating enzyme ATG3 [K08343]
Atg8 (126965138): gamma-aminobutyric acid receptor-associated protein [K08341]
Atg4b (126972419): cysteine protease ATG4D [K08342; EC 3.4.22.-]
Atg4a (126972653): cysteine protease ATG4B [K08342; EC 3.4.22.-]
